A KEGG organism pathway
Organism: Phocaeicola dorei HS1_L_1_B_010 (Prokaryotes > Bacteria > Bacteroidota > Phocaeicola)
Derived from the reference map by orthology, which does not show that the pathway is active here.

## Reaction sequence 1
1. D-Glucose 1-phosphate => dTDP-glucose. dTTP + D-Glucose 1-phosphate <=> Diphosphate + dTDP-glucose (R02328, EC 2.7.7.24). Catalysed by glucose-1-phosphate thymidylyltransferase: EL88_13940.
2. dTDP-glucose => dTDP-4-oxo-6-deoxy-D-glucose. dTDP-glucose <=> dTDP-4-oxo-6-deoxy-D-glucose + H2O (R06513, EC 4.2.1.46). Catalysed by dTDP-glucose 4,6-dehydratase: EL88_20885.
3. dTDP-4-oxo-6-deoxy-D-glucose <=> dTDP-4-dehydro-beta-L-rhamnose (R06514, EC 5.1.3.13). Catalysed by dTDP-4-dehydrorhamnose 3,5-epimerase: EL88_13945.
4. dTDP-4-dehydro-beta-L-rhamnose => dTDP-L-rhamnose. dTDP-L-rhamnose + NADP+ <=> dTDP-4-dehydro-beta-L-rhamnose + NADPH + H+ (R02777, EC 1.1.1.133). Catalysed by dTDP-4-dehydrorhamnose reductase: EL88_16210.

## Further reactions
D-Glucose 1-phosphate <=> D-Glucose 6-phosphate (R08639, EC 5.4.2.2). Catalysed by phosphoglucomutase: EL88_11995.
D-Glucose 6-phosphate <=> 1D-myo-Inositol 3-phosphate (R07324, EC 5.5.1.4). Catalysed by myo-inositol-1-phosphate synthase: EL88_06025.
1D-myo-Inositol 3-phosphate => myo-Inositol. 1D-myo-Inositol 3-phosphate + H2O <=> myo-Inositol + Orthophosphate (R01187, EC 3.1.3.25). Catalysed by myo-inositol-1(or 4)-monophosphatase: EL88_09960.
D-Glucose => D-Glucose 6-phosphate. ATP + D-Glucose <=> ADP + D-Glucose 6-phosphate (R00299, EC 2.7.1.2). Catalysed by glucokinase: EL88_17085.

## Compounds on the reference map, across all species
D-Glucose; D-Glucose 6-phosphate; D-Glucose 1-phosphate; myo-Inositol; Streptomycin; dTDP-4-dehydro-beta-L-rhamnose; 2,4,6/3,5-Pentahydroxycyclohexanone; dTDP-glucose; Streptidine 6-phosphate; Streptomycin 6-phosphate; 1-Amino-1-deoxy-scyllo-inositol; Dihydrostreptomycin 6-phosphate; 1-Amino-1-deoxy-scyllo-inositol 4-phosphate; 1-Guanidino-1-deoxy-scyllo-inositol 4-phosphate; 1D-1-Guanidino-3-amino-1,3-dideoxy-scyllo-inositol; dTDP-L-rhamnose; dTDP-L-dihydrostreptose; 1D-myo-Inositol 3-phosphate; 1-Guanidino-1-deoxy-scyllo-inositol; 1D-1-Guanidino-1-deoxy-3-dehydro-scyllo-inositol; O-(1->4)-alpha-L-Dihydrostreptosyl-streptidine 6-phosphate; NDP-N-methyl-L-glucosamine; N1-Amidinostreptamine 6-phosphate; dTDP-4-oxo-6-deoxy-D-glucose

This pathway is Streptomycin biosynthesis - Phocaeicola dorei HS1_L_1_B_010.
KEGG pathway bdo00521
Class: Metabolism > Biosynthesis of other secondary metabolites

Streptomycin is an aminocyclitol-aminoglycoside antibiotic produced by Streptomyces griseus. Streptomycin consists of aminocyclitol (streptidine), 6-deoxyhexose (streptose), and N-methyl-L-glucosamine moieties, which are formed by independent biosynthetic pathways. All of the moieties are derived from D-glucose. The streptidine moiety is synthesized via myo-inositol, which is then oxidized at C-1 and transaminated to give scyllo-inosamine. After phosphorylation, the compound is transamidinated by arginine. The same procedure is repeated at the C-3 position. The streptose moiety is made from D-glucose via a dTDP-glucose pathway. The exact biosynthetic route for the N-methyl-L-glucosamine moiety is unknown, though the biosynthetic gene cluster have been proposed.

## Modules complete in this genome
dTDP-L-Rha biosynthesis, Glc-1P => dTDP-L-Rha (M00793)

## Related pathways
Polyketide sugar unit biosynthesis
